FAD biosynthesis in Rhodococcus wratislaviensis

Class: Cofactor biosynthesis. Proteins placed by automatic annotation (unreviewed entries).

Sub-pathway: FAD from FMN
Step 1 of 1: FAD synthase (EC 2.7.7.2); riboflavin kinase (EC 2.7.1.26). Genes: Rhow_004262 (A0A402CAJ0)
  FMN + ATP + H(+) = FAD + diphosphate [RHEA:17237]
  riboflavin + ATP = FMN + ADP + H(+) [RHEA:14357]
